Pathway: Human T-cell leukemia virus 1 infection - Macaca mulatta (rhesus monkey)
KEGG pathway mcc05166
Organism: Macaca mulatta (rhesus monkey) (Eukaryotes > Animals > Mammals > Primates)
Derived from the reference map by orthology, which does not show that the pathway is active here.
Class: Human Diseases > Infectious disease: viral

Human T-cell leukemia virus type 1 (HTLV-1) is a pathogenic retrovirus that is associated with adult T-cell leukemia/lymphoma (ATL). It is also strongly implicated in non-neoplastic chronic inflammatory diseases such as HTLV-1-associated myelopathy/tropical spastic paraparesis (HAM/TSP). Expression of Tax, a viral regulatory protein is critical to the pathogenesis. Tax is a transcriptional co-factor that interfere several signaling pathways related to anti-apoptosis or cell proliferation. The modulation of the signaling by Tax involve its binding to transcription factors like CREB/ATF, NF-kappa B, and SRF.

Interactions and regulation (reference wiring, genes placed by orthology)
* MYC induces expression of CCND2.
* ITGAL/ITGB2 binds ICAM1.
* ICAM1 activates HRAS/KRAS/NRAS.
* HRAS/KRAS/NRAS activates MAP2K1/MAP2K2.
* MAP2K1/MAP2K2 activates MAPK1/MAPK3.
* ICAM1 binds ITGAL/ITGB2.
* CALR indirectly activates Calcium cation.
* Calcium cation activates PPP3CB group (PPP3CB, PPP3CC, PPP3CA, PPP3R1, PPP3R2, CHP2, CHP1).
* PPP3CB group activates NFATC1 group (NFATC1, NFATC3, NFAT5, NFATC2, NFATC4) by dephosphorylation.
* NFATC1 group induces expression of IL2.
* CANX indirectly activates Calcium cation.
* IL2RB/IL2RG activates JAK1/JAK3/114669853 [JAK3].
* JAK1/JAK3/114669853 [JAK3] activates STAT5A/STAT5B by phosphorylation.
* STAT5A/STAT5B induces expression of IL2.
* B2M binds MAMU-AG group (MAMU-AG, MAMU-A3, MAMU-F, MAMU-E, MAMU-A, 100424348 [MHC1], 100426197 [MHC1], 106995452 [MHC1], 106996627 [MHC1], 106996676 [MHC1], 106997893 [MHC1], 114676051 [MHC1], 114677644 [MHC1], 694372 [MHC1], 714964 [MHC1], 719250 [MHC1], 719702 [MHC1], 720132 [MHC1], 723473 [MHC1]).
* FDPS/709287 [FDPS] indirectly activates HRAS/KRAS/NRAS.
* CDKN2B inhibits the complex of CDK4 + CCND1/CCND2/CCND3.
* The complex of CDK4 + CCND1/CCND2/CCND3 phosphorylates RB1.
* RB1 dissociates from E2F1/E2F2/E2F3.
* MAD1L1 activates the complex of BUB1B + MAD2L1 + BUB3.
* MAD2L1 inhibits CDC20.
* BUB1B inhibits JUN.
* JUN induces expression of MMP7.
* ANAPC1 group (ANAPC1, ANAPC2, CDC27, ANAPC4, ANAPC5, CDC16, ANAPC7, CDC23, ANAPC10, ANAPC11, CDC26, ANAPC13, ANAPC15, ANAPC16) inhibits PTTG2/PTTG1 and CCNB2 by ubiquitination.
* PTTG2/PTTG1 inhibits ESPL1.
* ATM/ATR activates CHEK1/CHEK2 by phosphorylation.
* CHEK1/CHEK2 activates TP53 by phosphorylation.
* TP53 induces expression of CDKN1A.
* CDKN1A inhibits the complex of CCNA1 group (CCNA1, CCNA2, CCNE2, CCNE1) + CDK2.
* The complex of CCNA1 group + CDK2 phosphorylates RB1.
* CDKN2A inhibits the complex of CDK4 + CCND1/CCND2/CCND3.
* TNF activates TNFRSF1A.
* TNFRSF1A indirectly activates MAP3K1 and MAP3K3.
* MAP3K3 activates the complex of IKBKB + IKBKG + CHUK by phosphorylation.
* The complex of IKBKB + IKBKG + CHUK phosphorylates NFKBIA.
* NFKBIA dissociates from NFKB1/RELA.
* NFKB1/RELA induces expression of IL2, IL2RA, IL15, IL15RA, IL6, CSF2, LTA, BCL2L1 and XIAP.
* MAP3K1 activates MAP2K4 by phosphorylation.
* MAP2K4 activates MAPK10/MAPK8/MAPK9 by phosphorylation.
* MAPK10/MAPK8/MAPK9 activates JUN by phosphorylation.
* IL1R1/IL1R2 indirectly activates MAP3K3.
* 710149 [TRAV] group (710149 [TRAV], 696306 [TRBV], 697904 [TRBV], 698785 [TRBV], 703029 [TRBV]) indirectly activates MAP3K3.
* PIK3R1 group (PIK3R1, PIK3R3, PIK3R2, PIK3CA, PIK3CD, PIK3CB) activates Phosphatidylinositol-3,4,5-trisphosphate.
* Phosphatidylinositol-3,4,5-trisphosphate activates AKT1/AKT2/AKT3.
* AKT1/AKT2/AKT3 indirectly activates JUN and the complex of IKBKB + IKBKG + CHUK.
* DLG1 activates PTEN.
* PTEN inhibits Phosphatidylinositol-3,4,5-trisphosphate.
* CD3D/CD3E/CD3G indirectly activates MAP3K3.
* LTBR indirectly activates MAP3K14.
* MAP3K14 activates CHUK by phosphorylation.
* CHUK activates RELB/NFKB2.
* RELB/NFKB2 induces expression of IL2, IL2RA, IL15, IL15RA, IL6, CSF2, LTA, BCL2L1 and XIAP.
* CD40 indirectly activates MAP3K14.
* TNFRSF13C indirectly activates MAP3K14.
* IKBKG activates CHUK.
* TGFB1/TGFB2/TGFB3 activates TGFBR1/TGFBR2/114675335 [TGFBR2].
* TGFBR1/TGFBR2/114675335 [TGFBR2] activates SMAD2/SMAD3 by phosphorylation.
* ADCY1 group (ADCY1, ADCY2, ADCY3, ADCY4, ADCY5, ADCY6, ADCY7, ADCY8, ADCY9) activates 3',5'-Cyclic AMP.
* 3',5'-Cyclic AMP activates PRKACG/PRKACB/PRKACA.
* PRKACG/PRKACB/PRKACA activates CREB1 group (CREB1, CREB3, CREB3L1, CREB3L2, CREB3L4, CREB3L3, ATF2, ATF4, CREB5, ATF6B) by phosphorylation.
* CREB1 group induces expression of CCND1.
* NFYB induces expression of MAMU-DRA group (MAMU-DRA, MAMU-DRB5, 100428435 [MHC2], MAMU-DMB, 106997902 [MHC2], 114669810 [MHC2], 114675357 [MHC2], MAMU-DRB1, MAMU-DQB1, MAMU-DOB, MAMU-DMA, MAMU-DOA, MAMU-DPB, MAMU-DPA, MAMU-DQA1).
* The complex of SRF + ELK4 group (ELK4, ELK1, SPI1, ETS1, ETS2, 114672301 [ELK1]) induces expression of FOS, EGR1, FOSL1 and EGR2.
* TCF3 induces expression of POLB, LCK, BAX and CDKN2C.
* MYC induces expression of TERT/114675385 [TERT].

Genes
* 709287: LOW QUALITY PROTEIN: farnesyl pyrophosphate synthase-like [K00787; EC 2.5.1.1, 2.5.1.10]
* FDPS (717761): farnesyl pyrophosphate synthase isoform X2 [K00787; EC 2.5.1.1, 2.5.1.10]
* PIK3CA (709959): phosphatidylinositol 4,5-bisphosphate 3-kinase catalytic subunit alpha isoform [K00922; EC 2.7.1.153]
* PIK3CD (710552): phosphatidylinositol 4,5-bisphosphate 3-kinase catalytic subunit delta isoform isoform X1 [K00922; EC 2.7.1.153]
* PIK3CB (716098): phosphatidylinositol 4,5-bisphosphate 3-kinase catalytic subunit beta isoform isoform X1 [K00922; EC 2.7.1.153]
* PTEN (705121): phosphatidylinositol 3,4,5-trisphosphate 3-phosphatase and dual-specificity protein phosphatase PTEN [K01110; EC 3.1.3.16, 3.1.3.48, 3.1.3.67]
* MMP7 (703072): matrilysin [K01397; EC 3.4.24.23]
* CDK4 (715650): cyclin-dependent kinase 4 [K02089; EC 2.7.11.22]
* BAX (718948): apoptosis regulator BAX [K02159]
* BUB3 (708033): mitotic checkpoint protein BUB3 [K02180]
* CDK2 (711002): cyclin-dependent kinase 2 isoform X2 [K02206; EC 2.7.11.22]
* CHEK1 (713358): serine/threonine-protein kinase Chk1 isoform X1 [K02216; EC 2.7.11.1]
* POLB (704801): DNA polymerase beta [K02330; EC 2.7.7.7, 4.2.99.-]
* ESPL1 (702136): separin [K02365; EC 3.4.22.49]
* MAD2L1 (708574): mitotic spindle assembly checkpoint protein MAD2A [K02537]
* NFKB1 (710324): nuclear factor NF-kappa-B p105 subunit [K02580]
* PIK3R1 (698996): phosphatidylinositol 3-kinase regulatory subunit alpha [K02649]
* PIK3R3 (707310): phosphatidylinositol 3-kinase regulatory subunit gamma [K02649]
* PIK3R2 (719367): phosphatidylinositol 3-kinase regulatory subunit beta [K02649]
* ETS1 (714697): protein C-ets-1 isoform X1 [K02678]
* HRAS (698830): GTPase HRas [K02833]
* TBP (696258): TATA-box-binding protein [K03120]
* TBPL2 (697371): TATA box-binding protein-like protein 2 [K03120]
* TBPL1 (713262): TATA box-binding protein-like protein 1 [K03120]
* TNF (715467): tumor necrosis factor [K03156]
* TNFRSF1A (722033): tumor necrosis factor receptor superfamily member 1A [K03158]
* LTBR (712550): tumor necrosis factor receptor superfamily member 3 precursor [K03159]
* CD40 (707749): tumor necrosis factor receptor superfamily member 5 precursor [K03160]
* ANAPC1 (698073): anaphase-promoting complex subunit 1 isoform X1 [K03348]
* ANAPC2 (706384): anaphase-promoting complex subunit 2 [K03349]
* CDC27 (717321): cell division cycle protein 27 homolog isoform X1 [K03350]
* ANAPC4 (694006): anaphase-promoting complex subunit 4 [K03351]
* ANAPC5 (699821): anaphase-promoting complex subunit 5 isoform X1 [K03352]
* CDC16 (699089): cell division cycle protein 16 homolog [K03353]
* ANAPC7 (709012): anaphase-promoting complex subunit 7 isoform X1 [K03354]
* CDC23 (714000): cell division cycle protein 23 homolog [K03355]
* ANAPC10 (701694): anaphase-promoting complex subunit 10 isoform X4 [K03357]
* ANAPC11 (714909): anaphase-promoting complex subunit 11 [K03358]
* CDC26 (706165): anaphase-promoting complex subunit CDC26 [K03359]
* CDC20 (702317): cell division cycle protein 20 homolog [K03363]
* PRKACG (700652): cAMP-dependent protein kinase catalytic subunit gamma [K04345; EC 2.7.11.11]
* PRKACB (709728): cAMP-dependent protein kinase catalytic subunit beta [K04345; EC 2.7.11.11]
* PRKACA (718632): cAMP-dependent protein kinase catalytic subunit alpha isoform X1 [K04345; EC 2.7.11.11]
* PPP3CB (706955): serine/threonine-protein phosphatase 2B catalytic subunit beta isoform isoform X7 [K04348; EC 3.1.3.16]
* PPP3CC (708233): serine/threonine-protein phosphatase 2B catalytic subunit gamma isoform isoform X2 [K04348; EC 3.1.3.16]
* PPP3CA (709773): serine/threonine-protein phosphatase 2B catalytic subunit alpha isoform [K04348; EC 3.1.3.16]
* MAP2K1 (710415): dual specificity mitogen-activated protein kinase kinase 1 [K04368; EC 2.7.12.2]
* MAP2K2 (721821): dual specificity mitogen-activated protein kinase kinase 2 isoform X1 [K04369; EC 2.7.12.2]
* MAPK1 (698569): mitogen-activated protein kinase 1 [K04371; EC 2.7.11.24]
* MAPK3 (708938): mitogen-activated protein kinase 3 isoform X1 [K04371; EC 2.7.11.24]
* ATF4 (703965): cyclic AMP-dependent transcription factor ATF-4 [K04374]
* 114672301: ETS domain-containing protein Elk-1-like isoform X1 [K04375]
* ELK1 (712610): ETS domain-containing protein Elk-1 [K04375]
* ELK4 (699281): ETS domain-containing protein Elk-4 [K04376]
* MYC (694626): myc proto-oncogene protein [K04377]
* SRF (698861): serum response factor isoform X1 [K04378]
* FOS (702077): proto-oncogene c-Fos [K04379]
* IL1R1 (711726): interleukin-1 receptor type 1 [K04386]
* IL1R2 (711638): interleukin-1 receptor type 2 precursor [K04387]
* 114675335: LOW QUALITY PROTEIN: TGF-beta receptor type-2-like [K04388; EC 2.7.11.30]
* TGFBR2 (703088): TGF-beta receptor type-2 precursor [K04388; EC 2.7.11.30]
* MAP3K1 (710979): mitogen-activated protein kinase kinase kinase 1 [K04416; EC 2.7.11.25]
* MAP3K3 (717866): mitogen-activated protein kinase kinase kinase 3 [K04421; EC 2.7.11.25]
* MAP2K4 (718155): dual specificity mitogen-activated protein kinase kinase 4 isoform X1 [K04430; EC 2.7.12.2]
* MAPK10 (699736): mitogen-activated protein kinase 10 isoform 1 [K04440; EC 2.7.11.24]
* MAPK8 (711115): mitogen-activated protein kinase 8 isoform X1 [K04440; EC 2.7.11.24]
* MAPK9 (715782): mitogen-activated protein kinase 9 isoform X2 [K04440; EC 2.7.11.24]
* NFATC1 (698089): nuclear factor of activated T-cells, cytoplasmic 1 isoform X2 [K04446]
* NFATC3 (702390): nuclear factor of activated T-cells, cytoplasmic 3 isoform X2 [K04446, K17333]
* NFAT5 (705518): nuclear factor of activated T-cells 5, tonicity-responsive [K04446]
* NFATC2 (710601): nuclear factor of activated T-cells, cytoplasmic 2 isoform X1 [K04446, K17332]
* NFATC4 (714785): nuclear factor of activated T-cells, cytoplasmic 4 isoform X2 [K04446, K17334]
* JUN (716452): transcription factor AP-1 [K04448]
* ATF2 (699072): cyclic AMP-dependent transcription factor ATF-2 isoform X1 [K04450]
* TP53 (716170): cellular tumor antigen p53 [K04451]
* AKT1 (697747): RAC-alpha serine/threonine-protein kinase [K04456; EC 2.7.11.1]
* AKT2 (700591): RAC-beta serine/threonine-protein kinase [K04456; EC 2.7.11.1]
* AKT3 (714717): RAC-gamma serine/threonine-protein kinase [K04456; EC 2.7.11.1]
* MAP3K14 (716258): mitogen-activated protein kinase kinase kinase 14 [K04466; EC 2.7.11.25]
* CHUK (709511): inhibitor of nuclear factor kappa-B kinase subunit alpha isoform X3 [K04467; EC 2.7.11.10]
* NFKB2 (114669860): LOW QUALITY PROTEIN: nuclear factor NF-kappa-B p100 subunit [K04469]
* NFKB2 (714689): nuclear factor NF-kappa-B p100 subunit isoform X1 [K04469]
* CREBBP (704331): CREB-binding protein [K04498; EC 2.3.1.48]
* EP300 (706258): histone acetyltransferase p300 [K04498; EC 2.3.1.48]
* SMAD2 (697581): mothers against decapentaplegic homolog 2 [K04500]
* SMAD4 (701803): mothers against decapentaplegic homolog 4 [K04501]
* FOSL1 (106993191): fos-related antigen 1 [K04502]
* CCND1 (574320): G1/S-specific cyclin-D1 [K04503]
* BCL2L1 (713035): bcl-2-like protein 1 [K04570]
* TGFBR1 (714952): TGF-beta receptor type-1 isoform X2 [K04674; EC 2.7.11.30]
* CDKN2B (709209): cyclin-dependent kinase 4 inhibitor B [K04685]
* XIAP (698057): E3 ubiquitin-protein ligase XIAP [K04725; EC 2.3.2.27]
* ATM (100427400): serine-protein kinase ATM isoform X1 [K04728; EC 2.7.11.1]
* NFKBIA (695335): NF-kappa-B inhibitor alpha [K04734]
* RELA (715919): transcription factor p65 isoform X1 [K04735]
* IL2RA (574300): interleukin-2 receptor subunit alpha precursor [K05068]
* IL2RB (696331): interleukin-2 receptor subunit beta precursor [K05069]
* IL2RG (641338): cytokine receptor common subunit gamma precursor [K05070]
* IL15RA (712788): interleukin-15 receptor subunit alpha isoform 2 precursor [K05074]
* TNFRSF13C (712577): tumor necrosis factor receptor superfamily member 13C [K05151]
* IL6 (705819): interleukin-6 precursor [K05405]
* CSF2 (574371): granulocyte-macrophage colony-stimulating factor precursor [K05427]
* IL2 (708017): interleukin-2 precursor [K05429]
* IL15 (699616): interleukin-15 precursor [K05433]
* LTA (715425): lymphotoxin-alpha precursor [K05468]
* ITGAL (711945): integrin alpha-L isoform X2 [K05718]
* TSPO (711717): translocator protein (18kDa) [K05770]
* TSPO2 (719669): translocator protein 2 [K05770]
* LCK (717704): tyrosine-protein kinase Lck isoform X1 [K05856; EC 2.7.10.2]
* VDAC1 (710045): voltage-dependent anion-selective channel protein 1 [K05862]
* SLC25A5 (693502): ADP/ATP translocase 2 [K05863]
* SLC25A4 (695102): ADP/ATP translocase 1 [K05863]
* SLC25A31 (710042): ADP/ATP translocase 4 [K05863]
* 719811: ADP/ATP translocase 3 [K05863]
* CREB1 (708717): cyclic AMP-responsive element-binding protein 1 [K05870]
* KAT2B (698283): histone acetyltransferase KAT2B isoform X1 [K06062; EC 2.3.1.48]
* KAT2A (706004): histone acetyltransferase KAT2A isoform X1 [K06062; EC 2.3.1.48]
* PPP3R1 (100428682): calcineurin subunit B type 1 isoform X3 [K06268]
* PPP3R2 (574258): calcineurin subunit B type 2 [K06268]
* CHP2 (701087): calcineurin-like EF hand protein 2 [K06268]
* CHP1 (705482): calcineurin-like EF hand protein 1 [K06268]
* TLN1 (696298): talin-1 isoform X1 [K06271]
* TLN2 (705008): talin-2 isoform X1 [K06271]
* CD3D (699582): T-cell surface glycoprotein CD3 delta chain isoform X1 [K06450]
* CD3E (699467): T-cell surface glycoprotein CD3 epsilon chain isoform X1 [K06451]
* CD3G (705270): T-cell surface glycoprotein CD3 gamma chain precursor [K06452]
* CD4 (713807): T-cell surface glycoprotein CD4 precursor [K06454]
* ITGB2 (710577): integrin beta-2 isoform X1 [K06464]
* ICAM1 (712280): intercellular adhesion molecule 1 precursor [K06490]
* RB1 (704871): retinoblastoma-associated protein [K06618]
* E2F3 (713904): transcription factor E2F3 isoform X1 [K06620]
* CDKN2A (709988): cyclin-dependent kinase inhibitor 2A [K06621]
* CDKN2C (711877): cyclin-dependent kinase 4 inhibitor C [K06622]
* CDKN1A (719199): cyclin-dependent kinase inhibitor 1 [K06625]
* CCNE2 (700382): G1/S-specific cyclin-E2 isoform X2 [K06626]
* CCNE1 (700589): G1/S-specific cyclin-E1 isoform X1 [K06626]
* CCNA1 (693797): cyclin-A1 isoform X3 [K06627]
* CCNA2 (707259): cyclin-A2 [K06627]
* PTTG2 (106998307): LOW QUALITY PROTEIN: securin-2 [K06635]
* PTTG1 (696143): securin [K06635]
* BUB1B (100423079): mitotic checkpoint serine/threonine-protein kinase BUB1 beta isoform X1 [K06637; EC 2.7.11.1]
* ATR (714443): serine/threonine-protein kinase ATR isoform X1 [K06640; EC 2.7.11.1]
* CHEK2 (713668): serine/threonine-protein kinase Chk2 [K06641; EC 2.7.11.1]
* MAD1L1 (712947): mitotic spindle assembly checkpoint protein MAD1 isoform X1 [K06679]
* NRP1 (697755): neuropilin-1 precursor [K06724]
* MAMU-AG (100187576): major histocompatibility complex, class I, AG precursor [K06751]
* 100424348: HLA class I histocompatibility antigen, B-14 alpha chain isoform X1 [K06751]
* 100426197: class I histocompatibility antigen, Gogo-B*0101 alpha chain-like isoform X1 [K06751]
* 106995452: saoe class I histocompatibility antigen, A alpha chain-like isoform X1 [K06751]
* 106996627: HLA class I histocompatibility antigen, B-15 alpha chain-like isoform X1 [K06751]
* 106996676: LOW QUALITY PROTEIN: HLA class I histocompatibility antigen, B-46 alpha chain-like [K06751]
* 106997893: HLA class I histocompatibility antigen, B-15 alpha chain-like isoform X1 [K06751]
* 114676051: LOW QUALITY PROTEIN: HLA class I histocompatibility antigen, B-14 alpha chain-like [K06751]
* 114677644: LOW QUALITY PROTEIN: class I histocompatibility antigen, Gogo-B*0103 alpha chain-like [K06751]
* 694372: class I histocompatibility antigen, Gogo-B*0103 alpha chain-like isoform X1 [K06751]
* MAMU-A3 (699243): major histocompatibility complex, class I, A isoform X1 [K06751]
* MAMU-F (709076): mamu class I histocompatibility antigen, alpha chain F precursor [K06751]
* MAMU-E (711532): major histocompatibility complex, class I, E precursor [K06751]
* MAMU-A (711832): major histocompatibility complex, class I, A isoform X1 [K06751]
* 714964: LOW QUALITY PROTEIN: HLA class I histocompatibility antigen, B-67 alpha chain-like [K06751]
* 719250: HLA class I histocompatibility antigen, B-14 alpha chain isoform X7 [K06751]
* 719702: HLA class I histocompatibility antigen, B-46 alpha chain-like precursor [K06751]
* 720132: HLA class I histocompatibility antigen, B-38 alpha chain-like [K06751]
* 723473: patr class I histocompatibility antigen, B-1 alpha chain-like precursor [K06751]
* MAMU-DRA (100187587): mamu class II histocompatibility antigen, DR alpha chain precursor [K06752]
* MAMU-DRB5 (100428228): LOW QUALITY PROTEIN: MHC class II antigen, Mamu-DRB5 [K06752]
* 100428435: HLA class II histocompatibility antigen, DRB1-3 chain [K06752]
* MAMU-DMB (100429857): major histocompatibility complex, class II, DM beta precursor [K06752]
* 106997902: DLA class II histocompatibility antigen, DR-1 beta chain-like isoform X1 [K06752]
* 114669810: HLA class II histocompatibility antigen, DP alpha 1 chain [K06752]
* 114675357: HLA class II histocompatibility antigen, DP beta 1 chain-like [K06752]
* MAMU-DRB1 (692100): major histocompatibility complex, class II, DR beta 1 precursor [K06752]
* MAMU-DQB1 (716823): major histocompatibility complex, class II, DQ beta 1 precursor [K06752]
* MAMU-DOB (717702): major histocompatibility complex, class II, DO beta precursor [K06752]
* MAMU-DMA (717870): major histocompatibility complex, class II, DM alpha precursor [K06752]
* MAMU-DOA (717947): major histocompatibility complex, class II, DO alpha precursor [K06752]
* MAMU-DPB (717969): major histocompatibility complex, class II, DP beta [K06752]
* MAMU-DPA (717992): major histocompatibility complex, class II, DP alpha [K06752]
* MAMU-DQA1 (720582): major histocompatibility complex, class II, DQ alpha 1 precursor [K06752]
* IKBKB (704683): inhibitor of nuclear factor kappa-B kinase subunit beta [K07209; EC 2.7.11.10]
* IKBKG (701237): NF-kappa-B essential modulator isoform X1 [K07210]
* SLC2A1 (698931): solute carrier family 2, facilitated glucose transporter member 1 [K07299]
* KRAS (707977): GTPase KRas [K07827]
* NRAS (709089): GTPase NRas [K07828]
* RAN (709200): GTP-binding nuclear protein Ran [K07936]
* ADCY1 (697230): adenylate cyclase type 1 isoform X1 [K08041; EC 4.6.1.1]
* ADCY2 (695328): adenylate cyclase type 2 [K08042; EC 4.6.1.1]
* ADCY3 (693523): adenylate cyclase type 3 [K08043; EC 4.6.1.1]
* ADCY4 (714684): adenylate cyclase type 4 isoform X1 [K08044; EC 4.6.1.1]
* ADCY5 (715897): adenylate cyclase type 5 [K08045; EC 4.6.1.1]
* ADCY6 (707978): adenylate cyclase type 6 isoform X1 [K08046; EC 4.6.1.1]
* ADCY7 (694730): adenylate cyclase type 7 [K08047; EC 4.6.1.1]
* ADCY8 (695792): adenylate cyclase type 8 isoform X1 [K08048; EC 4.6.1.1]
* ADCY9 (706789): adenylate cyclase type 9 isoform X1 [K08049; EC 4.6.1.1]
* CANX (704794): calnexin isoform X2 [K08054]
* B2M (712428): beta-2-microglobulin precursor [K08055]
* CALR (716910): calreticulin precursor [K08057]
* NFYB (700451): nuclear transcription factor Y subunit beta [K08065]
* TRRAP (707047): transformation/transcription domain-associated protein isoform X1 [K08874]
* CREB5 (697718): cyclic AMP-responsive element-binding protein 5 isoform X1 [K09047]
* CREB3 (696350): cyclic AMP-responsive element-binding protein 3 [K09048]
* CREB3L1 (713391): cyclic AMP-responsive element-binding protein 3-like protein 1 isoform X1 [K09048]
* CREB3L2 (714981): cyclic AMP-responsive element-binding protein 3-like protein 2 [K09048]
* CREB3L4 (715951): cyclic AMP-responsive element-binding protein 3-like protein 4 [K09048]
* CREB3L3 (721825): cyclic AMP-responsive element-binding protein 3-like protein 3 isoform X1 [K09048]
* ATF6B (717050): cyclic AMP-dependent transcription factor ATF-6 beta isoform X1 [K09049]
* TCF3 (721325): transcription factor E2-alpha isoform X1 [K09063]
* EGR1 (716786): early growth response protein 1 [K09203]
* RELB (714677): transcription factor RelB isoform X1 [K09253]
* MSX2 (694227): LOW QUALITY PROTEIN: homeobox protein MSX-2 [K09341]
* MSX1 (722771): homeobox protein MSX-1 [K09341]
* E2F2 (710200): transcription factor E2F2 [K09389]
* SPI1 (712010): transcription factor PU.1 isoform X3 [K09438]
* CCND2 (710379): G1/S-specific cyclin-D2 [K10151]
* CCND3 (695215): G1/S-specific cyclin-D3 [K10152]
* 710149: T cell receptor alpha chain V region [K10784]
* 696306: T-cell receptor beta chain V region [K10785]
* 697904: T-cell receptor beta chain V region [K10785]
* 698785: T-cell receptor beta chain V region [K10785]
* 703029: T-cell receptor beta chain V region [K10785]
* 114675385: telomerase reverse transcriptase-like [K11126; EC 2.7.7.49]
* TERT (709865): telomerase reverse transcriptase [K11126; EC 2.7.7.49]
* JAK1 (677689): tyrosine-protein kinase JAK1 [K11217; EC 2.7.10.2]
* 114669853: LOW QUALITY PROTEIN: tyrosine-protein kinase JAK3-like [K11218; EC 2.7.10.2]
* JAK3 (720040): LOW QUALITY PROTEIN: tyrosine-protein kinase JAK3 [K11218; EC 2.7.10.2]
* STAT5A (574129): signal transducer and activator of transcription 5A isoform 2 [K11223]
* STAT5B (709760): signal transducer and activator of transcription 5B isoform X1 [K11224]
* KAT5 (715880): histone acetyltransferase KAT5 isoform X1 [K11304; EC 2.3.1.48]
* DLG1 (709572): disks large homolog 1 [K12076]
* ANAPC13 (717294): anaphase-promoting complex subunit 13 [K12456]
* EGR2 (698132): E3 SUMO-protein ligase EGR2 [K12496]
* TGFB1 (106992315): transforming growth factor beta-1 proprotein isoform X2 [K13375]
* TGFB2 (707540): transforming growth factor beta-2 precursor [K13376]
* TGFB3 (703239): transforming growth factor beta-3 precursor [K13377]
* XPO1 (718063): exportin-1 [K14290]
* VDAC2 (704257): voltage-dependent anion-selective channel protein 2 [K15040]
* VDAC3 (705116): voltage-dependent anion-selective channel protein 3 isoform X1 [K15041]
* RANBP3 (700904): Ran-binding protein 3 [K15304]
* VAC14 (708741): vacuole morphology and inheritance protein 14 [K15305]
* RANBP1 (719448): Ran-binding protein 1 [K15306]
* GPS2 (721816): G protein pathway suppressor 2 [K15307]
* ZFP36 (722000): mRNA decay activator protein ZFP36 [K15308]
* CRTC1 (720274): CREB-regulated transcription coactivator 1 [K15309]
* CRTC2 (715908): CREB-regulated transcription coactivator 2 [K16333]
* CRTC3 (709458): CREB-regulated transcription coactivator 3 [K16334]
* E2F1 (714126): transcription factor E2F1 [K17454]
* CCNB2 (702184): G2/mitotic-specific cyclin-B2 [K21770]
* ETS2 (715887): protein C-ets-2 [K21932]
* SMAD3 (711355): mothers against decapentaplegic homolog 3 [K23605]
* ANAPC15 (718333): anaphase-promoting complex subunit 15 [K25228]
* ANAPC16 (709147): anaphase-promoting complex subunit 16 [K25229]
